Xylan degradation in Epicoccum nigrum

Class: Glycan degradation. Proteins placed by automatic annotation (unreviewed entries).

Other members. Genes: B5807_09389 (A0A1Y2LLW9), B5807_08980 (A0A1Y2LS34), B5807_09954 (A0A1Y2LTD8), B5807_09963 (A0A1Y2LTQ9), B5807_02290 (A0A1Y2MBV3)
